Protoporphyrin-IX biosynthesis in Deferribacter desulfuricans SSM1

Class: Porphyrin-containing compound metabolism. Proteins placed by automatic annotation (unreviewed entries).

Sub-pathway: 5-aminolevulinate from L-glutamyl-tRNA(Glu)
Step 1 of 2: glutamyl-tRNA reductase (EC 1.2.1.70). Genes: hemA (DEFDS_0809, D3PCG4)
  (S)-4-amino-5-oxopentanoate + tRNA(Glu) + NADP(+) = L-glutamyl-tRNA(Glu) + NADPH + H(+) [RHEA:12344]
Step 2 of 2: glutamate-1-semialdehyde 2,1-aminomutase (EC 5.4.3.8). Genes: hemL (DEFDS_1739, D3P904)
  (S)-4-amino-5-oxopentanoate = 5-aminolevulinate [RHEA:14265]

Sub-pathway: coproporphyrinogen-III from 5-aminolevulinate
Step 1 of 4: porphobilinogen synthase (EC 4.2.1.24). Genes: hemB (DEFDS_0812, D3PCG7)
  2 5-aminolevulinate = porphobilinogen + 2 H2O + H(+) [RHEA:24064]
Step 2 of 4: hydroxymethylbilane synthase (EC 2.5.1.61). Genes: hemC (DEFDS_0810, D3PCG5)
  4 porphobilinogen + H2O = hydroxymethylbilane + 4 NH4(+) [RHEA:13185]
Step 3 of 4: uroporphyrinogen-III synthase (EC 4.2.1.75). Genes: hemD (DEFDS_0811, D3PCG6)
  hydroxymethylbilane = uroporphyrinogen III + H2O [RHEA:18965]
Step 4 of 4: uroporphyrinogen decarboxylase (EC 4.1.1.37). Genes: hemE (DEFDS_0318, D3PB46)
  uroporphyrinogen III + 4 H(+) = coproporphyrinogen III + 4 CO2 [RHEA:19865]
